N-acetylneuraminate degradation in Rodentibacter mrazii

Class: Amino-sugar metabolism. Proteins placed by automatic annotation (unreviewed entries).

Sub-pathway: D-fructose 6-phosphate from N-acetylneuraminate
Step 1 of 5: N-acetylneuraminate lyase (EC 4.1.3.3). Genes: nanA (BKK47_01495, A0A1V3IJR6)
  aceneuramate = aldehydo-N-acetyl-D-mannosamine + pyruvate [RHEA:23296]
Step 2 of 5: N-acylmannosamine kinase (EC 2.7.1.60). Genes: nanK (BKK47_01505, A0A1V3IJ91)
  an N-acyl-D-mannosamine + ATP = an N-acyl-D-mannosamine 6-phosphate + ADP + H(+) [RHEA:23832]
Step 3 of 5: N-acylglucosamine-6-phosphate 2-epimerase (EC 5.1.3.9). Genes: nanE (BKK47_01510, A0A1V3IIW5)
  an N-acyl-D-glucosamine 6-phosphate = an N-acyl-D-mannosamine 6-phosphate [RHEA:23932]
Step 5 of 5: glucosamine-6-phosphate deaminase (EC 3.5.99.6). Genes: nagB (BKK47_01490, A0A1V3IIY6)
  alpha-D-glucosamine 6-phosphate + H2O = beta-D-fructose 6-phosphate + NH4(+) [RHEA:12172]
